Peptidoglycan biosynthesis in Pedobacter jejuensis

Class: Cell wall biogenesis. Proteins placed by automatic annotation (unreviewed entries).

Member: D-alanine--D-alanine ligase (EC 6.3.2.4). Genes: ddl (D7004_11710, A0A3N0BT27)
  2 D-alanine + ATP = D-alanyl-D-alanine + ADP + phosphate + H(+) [RHEA:11224]
Member: UDP-N-acetylmuramate dehydrogenase (EC 1.3.1.98). Genes: murB (D7004_18280, A0A3N0BN28)
  UDP-N-acetyl-alpha-D-muramate + NADP(+) = UDP-N-acetyl-3-O-(1-carboxyvinyl)-alpha-D-glucosamine + NADPH + H(+) [RHEA:12248]
Member: glutamate racemase (EC 5.1.1.3). Genes: murI (D7004_14775, A0A3N0BPR9)
  L-glutamate = D-glutamate [RHEA:12813]
Member: UDP-N-acetylmuramoyl-L-alanine--D-glutamate ligase (EC 6.3.2.9). Genes: murD (D7004_09210, A0A3N0BX94)
  UDP-N-acetyl-alpha-D-muramoyl-L-alanine + D-glutamate + ATP = UDP-N-acetyl-alpha-D-muramoyl-L-alanyl-D-glutamate + ADP + phosphate + H(+) [RHEA:16429]
Member: UDP-N-acetylglucosamine 1-carboxyvinyltransferase (EC 2.5.1.7). Genes: murA (D7004_01650, A0A3N0C3N5)
  phosphoenolpyruvate + UDP-N-acetyl-alpha-D-glucosamine = UDP-N-acetyl-3-O-(1-carboxyvinyl)-alpha-D-glucosamine + phosphate [RHEA:18681]
Member: UDP-N-acetylmuramate--L-alanine ligase (EC 6.3.2.8). Genes: murC (D7004_09190, A0A3N0BX06)
  UDP-N-acetyl-alpha-D-muramate + L-alanine + ATP = UDP-N-acetyl-alpha-D-muramoyl-L-alanine + ADP + phosphate + H(+) [RHEA:23372]
Member: UDP-N-acetylmuramoyl-L-alanyl-D-glutamate--2,6-diaminopimelate ligase (EC 6.3.2.13). Genes: murE (D7004_09220, A0A3N0BXP8)
  UDP-N-acetyl-alpha-D-muramoyl-L-alanyl-D-glutamate + meso-2,6-diaminopimelate + ATP = UDP-N-acetyl-alpha-D-muramoyl-L-alanyl-gamma-D-glutamyl-meso-2,6-diaminopimelate + ADP + phosphate + H(+) [RHEA:23676]
Member: peptidoglycan glycosyltransferase (EC 2.4.99.28). Genes: mtgA (D7004_08910, A0A3N0BX02)
  [GlcNAc-(1->4)-Mur2Ac(oyl-L-Ala-gamma-D-Glu-L-Lys-D-Ala-D-Ala)](n)-di-trans,octa-cis-undecaprenyl diphosphate + beta-D-GlcNAc-(1->4)-Mur2Ac(oyl-L-Ala-gamma-D-Glu-L-Lys-D-Ala-D-Ala)-di-trans,octa-cis-undecaprenyl diphosphate = [GlcNAc-(1->4)-Mur2Ac(oyl-L-Ala-gamma-D-Glu-L-Lys-D-Ala-D-Ala)](n+1)-di-trans,octa-cis-undecaprenyl diphosphate + di-trans,octa-cis-undecaprenyl diphosphate + H(+) [RHEA:23708]
Member: UDP-N-acetylmuramoyl-tripeptide--D-alanyl-D-alanine ligase (EC 6.3.2.10). Genes: murF (D7004_16760, A0A3N0BPG6)
  D-alanyl-D-alanine + UDP-N-acetyl-alpha-D-muramoyl-L-alanyl-gamma-D-glutamyl-meso-2,6-diaminopimelate + ATP = UDP-N-acetyl-alpha-D-muramoyl-L-alanyl-gamma-D-glutamyl-meso-2,6-diaminopimeloyl-D-alanyl-D-alanine + ADP + phosphate + H(+) [RHEA:28374]
Member: phospho-N-acetylmuramoyl-pentapeptide-transferase (EC 2.7.8.13). Genes: mraY (D7004_09215, A0A3N0BX17)
  UDP-N-acetyl-alpha-D-muramoyl-L-alanyl-gamma-D-glutamyl-meso-2,6-diaminopimeloyl-D-alanyl-D-alanine + di-trans,octa-cis-undecaprenyl phosphate = di-trans,octa-cis-undecaprenyl diphospho-N-acetyl-alpha-D-muramoyl-L-alanyl-D-glutamyl-meso-2,6-diaminopimeloyl-D-alanyl-D-alanine + UMP [RHEA:28386]
Member: undecaprenyldiphospho-muramoylpentapeptide beta-N-acetylglucosaminyltransferase (EC 2.4.1.227). Genes: murG (D7004_09195, A0A3N0BY66)
  di-trans,octa-cis-undecaprenyl diphospho-N-acetyl-alpha-D-muramoyl-L-alanyl-D-glutamyl-meso-2,6-diaminopimeloyl-D-alanyl-D-alanine + UDP-N-acetyl-alpha-D-glucosamine = di-trans,octa-cis-undecaprenyl diphospho-[N-acetyl-alpha-D-glucosaminyl-(1->4)]-N-acetyl-alpha-D-muramoyl-L-alanyl-D-glutamyl-meso-2,6-diaminopimeloyl-D-alanyl-D-alanine + UDP + H(+) [RHEA:31227]
Other members. Genes: D7004_15185 (A0A3N0BPT8), D7004_07855 (A0A3N0BWB6), D7004_02120 (A0A3N0C1H8), D7004_02030 (A0A3N0C2Q5)
